Organism: Bos taurus

Reactions catalysed:
S-Acetyldihydrolipoamide-E + Coenzyme A => Dihydrolipoamide + Acetyl-CoA

Function:
Required for anchoring dihydrolipoamide dehydrogenase (E3) to the dihydrolipoamide transacetylase (E2) core of the pyruvate dehydrogenase complexes of eukaryotes. This specific binding is essential for a functional PDH complex.

Enzyme or complex: Dihydrolipoyl transacetylase E2 (Pyruvate dehydrogenase protein X component, PDHX, UniProt Q0P576)